Organism: Kineococcus aurantiacus. Proteins placed by automatic annotation (unreviewed entries).

Other members. Genes: efp (BJ968_000347, A0A7Y9ARR9)

Pathway: polypeptide chain elongation (protein biosynthesis) in Kineococcus aurantiacus.
